MapMan bin: External stimuli response > carbon dioxide > sensing and signalling > signal transducer kinase (HT1)
Species: Lolium perenne
Database: MapMan bin assignment (PLAZA 5.0)
Identifier: 26.2.1.2
Parent bin: External stimuli response > carbon dioxide > sensing and signalling

Genes assigned to this bin (1):
- V3.Lp_chr7_0.1G9804
